Lipid IV(A) biosynthesis in Chryseobacterium manosquense

Class: Glycolipid biosynthesis. Proteins placed by automatic annotation (unreviewed entries).

Sub-pathway: lipid IV(A) from (3R)-3-hydroxytetradecanoyl-[acyl-carrier-protein] and UDP-N-acetyl-alpha-D-glucosamine
Step 2 of 6: UDP-3-O-acyl-N-acetylglucosamine deacetylase (EC 3.5.1.108); 3-hydroxyacyl-[acyl-carrier-protein] dehydratase (EC 4.2.1.59). Genes: fabZ (H0S70_13595, A0A7H1DWH7)
  a UDP-3-O-[(3R)-3-hydroxyacyl]-N-acetyl-alpha-D-glucosamine + H2O = a UDP-3-O-[(3R)-3-hydroxyacyl]-alpha-D-glucosamine + acetate [RHEA:67816]
  a (3R)-hydroxyacyl-[ACP] = a (2E)-enoyl-[ACP] + H2O [RHEA:13097]
Step 6 of 6: tetraacyldisaccharide 4'-kinase (EC 2.7.1.130). Genes: lpxK (H0S70_08480, A0A7H1DTW7)
  a lipid A disaccharide + ATP = a lipid IVA + ADP + H(+) [RHEA:67840]
